Pathway: Carbapenem biosynthesis - Candidatus Pelagibacter ubique
KEGG pathway pub00332
Organism: Candidatus Pelagibacter ubique (Prokaryotes > Bacteria > Alphaproteobacteria > Pelagibacter)
Genes are placed on KEGG's reference pathway by orthology. The organism may not use every step.
Only part of this genome's gene assignments is listed here.
Class: Metabolism > Biosynthesis of other secondary metabolites

Reactions:
L-Glutamate => L-Glutamyl 5-phosphate. ATP + L-Glutamate <=> ADP + L-Glutamyl 5-phosphate (R00239, EC 2.7.2.11). Catalysed by glutamate 5-kinase: proB (SAR11_0223).
L-Glutamyl 5-phosphate => L-Glutamate 5-semialdehyde. L-Glutamate 5-semialdehyde + Orthophosphate + NADP+ <=> L-Glutamyl 5-phosphate + NADPH + H+ (R03313, EC 1.2.1.41). Catalysed by glutamate-5-semialdehyde dehydrogenase: proA (SAR11_0224).
